Pyridoxine 5'-phosphate biosynthesis in Humisphaera borealis

Class: Cofactor biosynthesis. Proteins placed by automatic annotation (unreviewed entries).

Sub-pathway: pyridoxine 5'-phosphate from D-erythrose 4-phosphate
Step 3 of 5: phosphoserine transaminase (EC 2.6.1.52). Genes: serC (IPV69_03405, A0A7M2WY53)
  4-(phosphooxy)-L-threonine + 2-oxoglutarate = (R)-3-hydroxy-2-oxo-4-phosphooxybutanoate + L-glutamate [RHEA:16573]
  O-phospho-L-serine + 2-oxoglutarate = 3-phosphooxypyruvate + L-glutamate [RHEA:14329]
Step 5 of 5: pyridoxine 5'-phosphate synthase (EC 2.6.99.2). Genes: pdxJ (IPV69_25930, A0A7M2WVN5)
  3-amino-2-oxopropyl phosphate + 1-deoxy-D-xylulose 5-phosphate = pyridoxine 5'-phosphate + phosphate + 2 H2O + H(+) [RHEA:15265]
